Organism: Bos taurus

Receptors in cell-cell communication lists:
ITGA10: listed by ConnectomeDB2025; inferred from the human pair; PMID 30632962
ITGA11: listed by ConnectomeDB2025; inferred from the human pair; PMID 30632962
ITGB1 (Integrin beta-1): listed by ConnectomeDB2025; inferred from the human pair; PMID 30632962

Ligand: CLEC11A